Cysteine Metabolism in Erythrobacter marinus KCTC 23554
Subsystem of EMBL GEMs Erythrobacter marinus KCTC 23554, a genome-scale metabolic model of Erythrobacter marinus KCTC 23554. It holds 15 reactions and 24 genes.
The model file names no subsystems; reactions are grouped by the subsystem or pathway that their identifiers have in BiGG, VMH, KEGG or MetaCyc, so a group may be only a fragment of its pathway.

1. Alanyl aminopeptidase (cys-gly), EC 3.4.13.18
   Cys-Gly + H2O → L-Cysteine + Glycine  (cytosol)
   Genes: WP_047092092.1 or WP_047092676.1 or WP_047094135.1 or WP_047094200.1 or WP_047094447.1

2. Cysteine synthase  Thiosulfate, EC 2.5.1.47, 2.5.1.49, 4.2.99.8
   O-Acetyl-L-serine + Reduced thioredoxin + Thiosulfate ⇌ Acetate + L-Cysteine + H+ + Sulfite + Oxidized thioredoxin  (cytosol)
   Genes: WP_047093715.1

3. Cysteine Desulfhydrase, EC 4.4.1.8
   L-Cysteine + H2O → Hydrogen sulfide + Ammonium + Pyruvate  (cytosol)
   Genes: WP_047094456.1 or WP_082126357.1

4. Cysteine synthase, EC 2.5.1.65
   O-Acetyl-L-serine + Hydrogen sulfide → Acetate + L-Cysteine + H+  (cytosol)
   Genes: WP_047092084.1 or WP_047092849.1 or WP_047093715.1

5. Cysteine desulfurase
   L-Cysteine → L-Alanine + Sulfur  (cytosol)
   Genes: WP_047094135.1

6. Cysteine synthase, EC 2.5.1.47, 2.5.1.65
   O-Acetyl-L-serine + Hydrogen sulfide → Acetate + L-Cysteine  (cytosol)
   Genes: WP_047093715.1

7. Sulfite reductase  NADPH2, EC 1.8.1.2
   5 H+ + 3 NADPH + Sulfite → 3 H2O + Hydrogen sulfide + 3 NADP+  (cytosol)

8. Sulfate adenyltransferase, EC 2.7.7.4
   ATP + GTP + H2O + Sulfate → Adenosine 5'-phosphosulfate + GDP + Phosphate + Diphosphate  (cytosol)
   Genes: WP_047093347.1 or (WP_047092367.1 and WP_047092705.1)

9. Adenylyl-sulfate kinase, EC 2.7.1.25
   Adenosine 5'-phosphosulfate + ATP → ADP + H+ + 3'-Phosphoadenylyl sulfate  (cytosol)
   Genes: WP_082126317.1

10. Phosphoadenylyl-sulfate reductase (thioredoxin), EC 1.8.4.8
   3'-Phosphoadenylyl sulfate + Reduced thioredoxin → 2 H+ + Adenosine 3',5'-bisphosphate + Sulfite + Oxidized thioredoxin  (cytosol)
   Genes: WP_047092061.1 or WP_047094604.1

11. 3',5'-bisphosphate nucleotidase, EC 3.1.3.7
   H2O + Adenosine 3',5'-bisphosphate → AMP + Phosphate  (cytosol)
   Genes: WP_047092173.1 or WP_047092369.1 or WP_047092659.1

12. Phosphoadenylyl-sulfate reductase (glutaredoxin), EC 1.8.4.8
   Glutaredoxin (reduced) + 3'-Phosphoadenylyl sulfate → Glutaredoxin (oxidized) + 2 H+ + Adenosine 3',5'-bisphosphate + Sulfite  (cytosol)
   Genes: WP_047092035.1 or WP_047093757.1

13. Serine O-acetyltransferase, EC 2.3.1.30
   Acetyl-CoA + L-Serine ⇌ O-Acetyl-L-serine + CoA  (cytosol)
   Genes: WP_047092496.1 or WP_047094192.1

14. O-acetyl-L-serine sulfhydrylase, EC 2.5.1.47
   O-Acetyl-L-serine + Thiosulfate → Acetate + S-Sulfo-L-cysteine  (cytosol)
   Genes: WP_047092608.1 or WP_047093715.1

15. S-sulfo-L-cysteine sulfite lyase
   2 Reduced glutathione + S-Sulfo-L-cysteine → L-Cysteine + Oxidized glutathione + H+ + Sulfite  (cytosol)